Organism: Arabidopsis lyrata subsp. lyrata. Proteins placed by automatic annotation (unreviewed entries).

Sub-pathway: alpha-D-mannose 1-phosphate from D-fructose 6-phosphate
Step 1 of 2: mannose-6-phosphate isomerase (EC 5.3.1.8). Genes: ARALYDRAFT_676181 (D7KUY9), ARALYDRAFT_477494 (D7KZJ0)
  D-mannose 6-phosphate = D-fructose 6-phosphate [RHEA:12356]
Step 2 of 2: phosphomannomutase (EC 5.4.2.8). Genes: ARALYDRAFT_904029 (D7LD89)
  alpha-D-mannose 1-phosphate = D-mannose 6-phosphate [RHEA:11140]

Not placed at a step:
Other members. Genes: ARALYDRAFT_483004 (D7LDR8)

Pathway: GDP-alpha-D-mannose biosynthesis (nucleotide-sugar biosynthesis) in Arabidopsis lyrata subsp. lyrata.
